# Coenzyme metabolism > iron-sulfur cluster assembly machineries > cytosolic CIA system > transfer phase > CIA1 component

Organism: Arabidopsis thaliana
Source: MapMan bin assignment (Mercator4 X4, Ensembl Plants 39)

Genes assigned to this bin (2):
- AT4G32990 (Transducin/WD40 repeat-like superfamily protein)
- emb1345 (Transducin/WD40 repeat-like superfamily protein)

Identifier: 7.11.3.2.1
Parent bin: Coenzyme metabolism > iron-sulfur cluster assembly machineries > cytosolic CIA system > transfer phase
